# Focal adhesion - Anolis carolinensis (green anole)
KEGG pathway acs04510
Organism: Anolis carolinensis (green anole) (Eukaryotes > Animals > Reptiles > Squamata)
Genes are placed on KEGG's reference pathway by orthology. The organism may not use every step.
Class: Cellular Processes > Cellular community - eukaryotes

Interactions and regulation (reference wiring, genes placed by orthology)
- Key: -> activation, -| inhibition, => induced expression, =| repressed expression, --- binding, -+- dissociation, ..> indirect effect, -/- lost interaction, ... state change.
- vwf group (vwf, thbs1, thbs3, thbs2, thbs4, comp, lamc1, lamb1, lama1, lama2, fn1, col1a2, col1a1, col2a1, col4a2, col4a6, col4a5, col4a3, col4a4, col6a2, col6a1, col6a3, col6a6, col9a3, col9a2, col9a1, lama5, lama3, lama4, lamb2, lamb3, lamb4, lamc2, chad, reln, spp1, vtn, tnxb, tnc, tnn, tnr, ibsp, 100562030 [COL6A], 103279150 [COL6A], 100563069 [LAMB2], 107982509 [TN]) -> the complex of itgb1 group (itgb1, itgb3, itgb4, itgb5, itgb6, itgb7, itgb8) + itga2b group (itga2b, itga1, itga2, itga3, itga4, itga5, itga6, itgav, itga7, itga8, itga9)
- flna/flnb --- the complex of itgb1 group + itga2b group
- zyx --- actn1/actn4; actb group (actb, actg1, 100567488 [ACTB_G1], 100568076 [ACTB_G1])
- actn1/actn4 --- the complex of itgb1 group + itga2b group
- emp2 --- itgb1 group
- itgb1 group --- cav1 group (cav1, cav2, 100562999 [CAV2], 100552705 [CAV3]); prkca group (prkca, prkcb, prkcg, 103281881 [PRKCB])
- itgb1 group -> src; ptk2
- cav1 group -> fyn
- fyn -> shc1 group (shc1, shc2, shc3, shc4) (phosphorylation)
- shc1 group -> grb2
- grb2 -> sos1/sos2
- sos1/sos2 -> hras
- hras -> pik3ca group (pik3ca, pik3cb, pik3cd, pik3r3, pik3r2, pik3r1, 100567364 [PIK3CA_B_D]); raf1
- pik3ca group is linked to ilk, pdpk1, akt3/akt2/akt1 and vav3/vav2 via Phosphatidylinositol-3,4,5-trisphosphate
- pdpk1 phosphorylates akt3/akt2/akt1
- akt3/akt2/akt1 -| gsk3b (phosphorylation)
- gsk3b -| ctnnb1 (phosphorylation)
- ctnnb1 => ccnd1/ccnd3
- ilk --- pxn
- ilk phosphorylates akt3/akt2/akt1
- pxn --- the complex of itgb1 group + itga2b group; vcl; parvb/parva/parvg
- pxn ..> actb group
- parvb/parva/parvg --- the complex of itgb1 group + itga2b group; ilk; actb group
- vcl --- actn1/actn4; tln2/tln1; actb group
- tln2/tln1 --- the complex of itgb1 group + itga2b group
- vav3/vav2 -> rac1/rac2/rac3
- rac1/rac2/rac3 -> pak1 group (pak1, pak2, pak3, pak4, pak5, pak6)
- rac1/rac2/rac3 ..> mapk10/mapk8/mapk9 (phosphorylation)
- rac1/rac2/rac3 -> actb group (indirect effect)
- pak1 group phosphorylates raf1 and map2k1
- pak1 group -| mylk group (mylk, mylk3, mylk2, mylk4) (phosphorylation)
- mylk group -> myl2 group (myl2, myl5, myl7, myl9, myl10, myl12b, myl11) (phosphorylation)
- myl2 group -> actb group
- raf1 phosphorylates map2k1
- map2k1 phosphorylates mapk1/mapk3
- mapk1/mapk3 phosphorylates elk1 and bcl2
- elk1 => ccnd1/ccnd3; birc2/xiap
- mapk10/mapk8/mapk9 phosphorylates jun
- jun => ccnd1/ccnd3
- prkca group -> ptk2 (phosphorylation)
- ptk2 -> pik3ca group; grb2
- ptk2 phosphorylates src and rasgrf1
- ptk2 -> shc1 group; pxn (phosphorylation)
- ptk2 ..> capn2
- rasgrf1 -> rhoa/100552508 [RHOA]
- rhoa/100552508 [RHOA] -> diaph1; rock1/rock2; pip5k1a/pip5k1b/pip5k1c
- rock1/rock2 phosphorylates myl2 group
- rock1/rock2 -| ppp1cb group (ppp1cb, ppp1ca, ppp1cc, ppp1r12a, ppp1r12b, ppp1r12c) (phosphorylation)
- ppp1cb group -| myl2 group (dephosphorylation)
- diaph1 ..> actb group
- pip5k1a/pip5k1b/pip5k1c is linked to vcl and actb group via 1-Phosphatidyl-D-myo-inositol 4,5-bisphosphate
- src phosphorylates arhgap35/arhgap5
- arhgap35/arhgap5 -| rhoa/100552508 [RHOA]
- capn2 -| tln2/tln1
- pten -| ptk2 (dephosphorylation)
- pten -| Phosphatidylinositol-3,4,5-trisphosphate (dephosphorylation)
- Phosphatidylinositol-3,4,5-trisphosphate -> ilk; pdpk1; akt3/akt2/akt1
- cdc42 -> pak1 group
- cdc42 -> actb group; rac1/rac2/rac3 (indirect effect)
- crk/crkl -> dock1; rapgef1; pxn
- rapgef1 -> rap1a/rap1b
- rap1a/rap1b -> mapk10/mapk8/mapk9; braf
- braf phosphorylates map2k1
- dock1 -> rac1/rac2/rac3
- egf group (egf, pdgfa, pdgfb, vegfa, vegfb, pgf, vegfd, vegfc, pdgfd, pdgfc, igf1, hgf) -> egfr group (egfr, pdgfra, erbb2, igf1r, pdgfrb, flt1, flt4, kdr, met, 100563056 [FLT1])
- egfr group -> shc1 group; ptk2; pik3ca group
- emp1 --- egfr group

Genes
- pip5k1a (100553211): phosphatidylinositol-4-phosphate 5-kinase type 1 alpha [K00889; EC 2.7.1.68]
- pip5k1b (100564566): phosphatidylinositol-4-phosphate 5-kinase type 1 beta [K00889; EC 2.7.1.68]
- pip5k1c (103282473): phosphatidylinositol 4-phosphate 5-kinase type-1 gamma-like [K00889; EC 2.7.1.68]
- mylk (100557929): myosin light chain kinase [K00907; EC 2.7.11.18]
- mylk3 (100559335): myosin light chain kinase 3 [K00907; EC 2.7.11.18]
- mylk2 (100562117): myosin light chain kinase 2 [K00907; EC 2.7.11.18]
- mylk4 (100567803): myosin light chain kinase family member 4 [K00907; EC 2.7.11.18]
- pik3ca (100562345): phosphatidylinositol-4,5-bisphosphate 3-kinase catalytic subunit alpha [K00922; EC 2.7.1.153]
- pik3cb (100567254): phosphatidylinositol-4,5-bisphosphate 3-kinase catalytic subunit beta [K00922; EC 2.7.1.153]
- 100567364: phosphatidylinositol 4,5-bisphosphate 3-kinase catalytic subunit alpha isoform [K00922; EC 2.7.1.153]
- pik3cd (100568252): phosphatidylinositol-4,5-bisphosphate 3-kinase catalytic subunit delta [K00922; EC 2.7.1.153]
- pten (100552870): phosphatase and tensin homolog [K01110; EC 3.1.3.16, 3.1.3.48, 3.1.3.67]
- ctnnb1 (100566951): catenin beta 1 [K02105]
- bcl2 (100564886): apoptosis regulator Bcl-2 [K02161]
- pik3r3 (100554618): phosphoinositide-3-kinase regulatory subunit 3 [K02649]
- pik3r2 (100555182): phosphoinositide-3-kinase regulatory subunit 2 [K02649]
- pik3r1 (100556883): phosphoinositide-3-kinase regulatory subunit 1 [K02649]
- prkca (100554897): protein kinase C alpha [K02677; EC 2.7.11.13]
- hras (100565678): HRas proto-oncogene, GTPase [K02833]
- gsk3b (100564023): glycogen synthase kinase 3 beta [K03083; EC 2.7.11.26]
- sos1 (100559237): son of sevenless [K03099]
- sos2 (100563366): son of sevenless [K03099]
- capn2 (100561808): calpain 2 [K03853; EC 3.4.22.53]
- vwf (100560975): von Willebrand factor [K03900]
- rasgrf1 (100561401): Ras-specific guanine nucleotide-releasing factor 1 [K04349]
- rap1a (100556443): RAP1A, member of RAS oncogene family [K04353]
- egf (100562822): epidermal growth factor [K04357]
- pdgfa (100560004): platelet derived growth factor subunit A [K04359]
- egfr (100562231): epidermal growth factor receptor [K04361; EC 2.7.10.1]
- pdgfra (100565834): platelet derived growth factor receptor alpha [K04363; EC 2.7.10.1]
- grb2 (100564375): growth factor receptor bound protein 2 [K04364]
- braf (100556317): B-Raf proto-oncogene, serine/threonine kinase [K04365; EC 2.7.11.1]
- raf1 (100557613): Raf-1 proto-oncogene, serine/threonine kinase [K04366; EC 2.7.11.1]
- map2k1 (100558982): dual specificity mitogen-activated protein kinase kinase 1-like [K04368; EC 2.7.12.2]
- mapk1 (100555877): mitogen-activated protein kinase 1 [K04371; EC 2.7.11.24]
- mapk3 (100566699): mitogen-activated protein kinase 3 [K04371; EC 2.7.11.24]
- elk1 (100562866): ELK1, ETS transcription factor [K04375]
- rac1 (100561917): ras-related C3 botulinum toxin substrate 1 (rho family, small GTP binding protein Rac1) [K04392]
- cdc42 (103282300): cell division control protein 42 homolog [K04393]
- cdc42 (107983928): cell division control protein 42 homolog [K04393]
- pak1 (100568195): p21 (RAC1) activated kinase 1 [K04409; EC 2.7.11.1]
- pak2 (100561625): p21 (RAC1) activated kinase 2 [K04410; EC 2.7.11.1]
- flna (100562207): filamin A [K04437]
- crk (100561481): adapter molecule crk-like [K04438]
- crkl (103280514): adapter molecule crk-like [K04438]
- mapk10 (100558211): mitogen-activated protein kinase 10 [K04440; EC 2.7.11.24]
- mapk8 (100561907): mitogen-activated protein kinase 8 [K04440; EC 2.7.11.24]
- mapk9 (100565814): mitogen-activated protein kinase 9 [K04440; EC 2.7.11.24]
- jun (100567718): Jun proto-oncogene, AP-1 transcription factor subunit [K04448]
- akt3 (100553927): AKT serine/threonine kinase 3 [K04456; EC 2.7.11.1]
- akt2 (100555477): AKT serine/threonine kinase 2 [K04456; EC 2.7.11.1]
- akt1 (100556289): AKT serine/threonine kinase 1 [K04456; EC 2.7.11.1]
- ccnd1 (100563772): cyclin D1 [K04503]
- 100552508: transforming protein RhoA [K04513]
- rhoa (100566989): ras homolog family member A [K04513]
- rock1 (100558337): Rho associated coiled-coil containing protein kinase 1 [K04514; EC 2.7.11.39]
- thbs3 (100559567): thrombospondin 3 [K04659]
- thbs2 (100563584): thrombospondin 2 [K04659]
- thbs4 (100563715): thrombospondin 4 [K04659]
- comp (100564230): cartilage oligomeric matrix protein [K04659]
- xiap (100557644): X-linked inhibitor of apoptosis [K04725; EC 2.3.2.27]
- erbb2 (100565910): erb-b2 receptor tyrosine kinase 2 [K05083; EC 2.7.10.1]
- igf1r (100554064): insulin like growth factor 1 receptor [K05087; EC 2.7.10.1]
- pdgfrb (100555784): platelet derived growth factor receptor beta [K05089; EC 2.7.10.1]
- flt1 (100556703): fms related tyrosine kinase 1 [K05096; EC 2.7.10.1]
- 100563056: vascular endothelial growth factor receptor kdr-like [K05096; EC 2.7.10.1]
- flt4 (100556373): fms related tyrosine kinase 4 [K05097; EC 2.7.10.1]
- kdr (100551738): kinase insert domain protein receptor [K05098; EC 2.7.10.1]
- met (100561443): MET proto-oncogene, receptor tyrosine kinase [K05099; EC 2.7.10.1]
- vegfa (100568086): vascular endothelial growth factor A [K05448]
- vegfd (100564908): vascular endothelial growth factor D [K05449]
- vegfc (100565904): vascular endothelial growth factor C [K05449]
- pdgfd (100551866): platelet derived growth factor D [K05450]
- pdgfc (100568114): platelet derived growth factor C [K05450]
- igf1 (100566682): insulin like growth factor 1 [K05459]
- hgf (100566618): hepatocyte growth factor [K05460]
- lamc1 (100557963): laminin subunit gamma 1 [K05635]
- lamb1 (100555341): laminin subunit beta 1 [K05636]
- lama1 (100563687): laminin subunit alpha 1 [K05637]
- lama2 (100565785): laminin subunit alpha 2 [K05637]
- actb (100337533): actin beta [K05692]
- actg1 (100564373): actin gamma 1 [K05692]
- 100567488: actin, cytoplasmic type 5 [K05692]
- 100568076: actin, clone 302 [K05692]
- actn1 (100553987): actinin alpha 1 [K05699]
- actn4 (100566396): actinin alpha 4 [K05699]
- vcl (100564007): vinculin [K05700]
- fyn (100559709): FYN proto-oncogene, Src family tyrosine kinase [K05703; EC 2.7.10.2]
- src (100558035): SRC proto-oncogene, non-receptor tyrosine kinase [K05704; EC 2.7.10.2]
- fn1 (100563512): fibronectin 1 [K05717]
- itgb1 (100562954): integrin subunit beta 1 [K05719]
- ptk2 (100554871): protein tyrosine kinase 2 [K05725; EC 2.7.10.2]
- vav3 (100564713): guanine nucleotide exchange factor VAV [K05730]
- vav2 (100567031): guanine nucleotide exchange factor VAV [K05730]
- arhgap35 (100562182): Rho GTPase activating protein 35 [K05732]
- pak3 (100552681): p21 (RAC1) activated kinase 3 [K05733; EC 2.7.11.1]
- pak4 (100563762): p21 (RAC1) activated kinase 4 [K05734; EC 2.7.11.1]
- pak6 (100554764): p21 (RAC1) activated kinase 6 [K05735; EC 2.7.11.1]
- pak5 (100560563): p21 (RAC1) activated kinase 5 [K05736; EC 2.7.11.1]
- diaph1 (100562222): diaphanous 1 [K05740]
- pxn (100558891): paxillin [K05760]
- col1a2 (100559991): collagen type I alpha 2 chain [K06236]
- col1a1 (100565711): collagen type I alpha 1 chain [K06236]
- col4a2 (100552050): collagen type IV alpha 2 chain [K06237]
- col4a6 (100554629): collagen type IV alpha 6 chain [K06237]
- col4a5 (100554823): collagen type IV alpha 5 chain [K06237]
- col4a3 (100564708): collagen type IV alpha 3 chain [K06237]
- col4a4 (100564906): collagen type IV alpha 4 chain [K06237]
- col6a2 (100556168): collagen type VI alpha 2 chain [K06238]
- col6a1 (100558915): collagen type VI alpha 1 chain [K06238]
- col6a3 (100559509): collagen type VI alpha 3 chain [K06238]
- col6a6 (100561835): collagen alpha-6(VI) chain [K06238]
- 100562030: collagen alpha-6(VI) chain [K06238]
- 103279150: collagen alpha-6(VI) chain [K06238]
- lama5 (100552852): laminin subunit alpha 5 [K06240]
- lama3 (100561436): laminin subunit alpha 3 [K06240]
- lama4 (100556625): laminin subunit alpha-4 [K06241]
- lama4 (100565882): laminin subunit alpha 4 [K06241]
- lamb2 (100562869): laminin subunit beta 2 [K06243]
- 100563069: laminin subunit beta-2 [K06243]
- lamb3 (100558673): laminin subunit beta 3 [K06244]
- lamb4 (100555540): laminin subunit beta 4 [K06245]
- lamc2 (100557765): laminin subunit gamma 2 [K06246]
- chad (103277842): chondroadherin [K06248]
- reln (100552788): reelin [K06249; EC 3.4.21.-]
- spp1 (100562360): secreted phosphoprotein 1 [K06250]
- vtn (100565334): vitronectin [K06251]
- tnxb (100552187): tenascin XB [K06252]
- tnc (100557589): tenascin C [K06252]
- tnn (100566743): tenascin N [K06252]
- tnr (100567133): tenascin R [K06252]
- 107982509: tenascin-X-like [K06252]
- ibsp (100562156): integrin binding sialoprotein [K06253]
- ppp1cb (100552053): protein phosphatase 1 catalytic subunit beta [K06269; EC 3.1.3.16]
- ppp1ca (100558590): protein phosphatase 1 catalytic subunit alpha [K06269; EC 3.1.3.16]
- ppp1cc (100565990): protein phosphatase 1 catalytic subunit gamma [K06269; EC 3.1.3.16]
- ppp1r12a (100560455): protein phosphatase 1 regulatory subunit 12A [K06270]
- tln2 (100553810): talin-2 [K06271]
- tln1 (100557454): talin 1 [K06271]
- ilk (100556484): integrin linked kinase [K06272; EC 2.7.11.1]
- zyx (100566442): zyxin [K06273]
- parvb (100556835): parvin beta [K06275]
- parva (100565056): parvin alpha [K06275]
- parvg (103278947): parvin gamma [K06275]
- pdpk1 (100559955): 3-phosphoinositide dependent protein kinase 1 [K06276; EC 2.7.11.1]
- rapgef1 (100558908): Rap guanine nucleotide exchange factor 1 [K06277]
- cav1 (100561047): caveolin 1 [K06278]
- shc1 (100566335): SHC-transforming protein 1 [K06279]
- itga2b (100557235): integrin subunit alpha 2b [K06476]
- itga1 (100564502): integrin alpha-1 [K06480]
- itga2 (100564306): integrin subunit alpha 2 [K06481]
- itga3 (100553975): integrin subunit alpha 3 [K06482]
- itga4 (100552809): integrin subunit alpha 4 [K06483]
- itga5 (100566243): integrin subunit alpha 5 [K06484]
- itga6 (100555687): integrin subunit alpha 6 [K06485]
- itgav (100567819): integrin subunit alpha V [K06487]
- itgb3 (100560980): integrin subunit beta 3 [K06493]
- itgb4 (100556105): integrin subunit beta 4 [K06525]
- itga7 (100552402): integrin subunit alpha 7 [K06583]
- itga8 (100554689): integrin subunit alpha 8 [K06584]
- itga9 (100556197): integrin subunit alpha 9 [K06585]
- itgb5 (100557339): integrin subunit beta 5 [K06588]
- itgb6 (100562379): integrin subunit beta 6 [K06589]
- itgb7 (100566599): integrin subunit beta 7 [K06590]
- itgb8 (100566496): integrin subunit beta 8 [K06591]
- rap1b (100553457): RAP1B, member of RAS oncogene family [K07836]
- rac2 (100557692): ras-related C3 botulinum toxin substrate 2 (rho family, small GTP binding protein Rac2) [K07860]
- rac3 (100568092): ras-related C3 botulinum toxin substrate 3 (rho family, small GTP binding protein Rac3) [K07861]
- col9a3 (100554037): collagen type IX alpha 3 chain [K08131]
- col9a2 (100565206): collagen type IX alpha 2 chain [K08131]
- col9a1 (100567245): collagen type IX alpha 1 chain [K08131]
- ccnd3 (100566165): cyclin D3 [K10152]
- myl2 (100566191): myosin regulatory light chain 2 [K10351]
- ppp1r12b (100566099): protein phosphatase 1 regulatory subunit 12B [K12329]
- myl5 (100560522): myosin regulatory light chain 5 [K12753]
- myl7 (100567011): myosin regulatory light chain 7 [K12754]
- myl9 (100567783): myosin light chain 9 [K12755]
- myl10 (100561920): myosin regulatory light chain 10 [K12756]
- myl12b (100565496): myosin regulatory light chain 2, smooth muscle minor isoform [K12757]
- myl11 (100559161): myosin light chain, phosphorylatable, fast skeletal muscle [K12758]
- cav2 (100560849): caveolin 2 [K12958]
- 100562999: caveolin-2 [K12958]
- 100552705: caveolin-3-like [K12959]
- dock1 (100554287): dedicator of cytokinesis 1 [K13708]
- arhgap5 (100553896): Rho GTPase activating protein 5 [K13709]
- birc2 (100554030): baculoviral IAP repeat containing 2 [K16060]
- thbs1 (100552734): thrombospondin 1 [K16857]
- vegfb (100563755): vascular endothelial growth factor B [K16858]
- pgf (100552896): placental growth factor [K16859]
- pdgfb (100554817): platelet derived growth factor subunit B [K17386]
- rock2 (100562729): Rho associated coiled-coil containing protein kinase 2 [K17388; EC 2.7.11.39]
- shc2 (100553545): SHC-transforming protein 2 [K17447]
- shc3 (100560033): SHC-transforming protein 3 [K17448]
- shc4 (100560740): SHC-transforming protein 4 [K17449]
- ppp1r12c (100561659): protein phosphatase 1 regulatory subunit 12C [K17457]
- prkcb (100565082): protein kinase C beta type [K19662; EC 2.7.11.13]
- 103281881: protein kinase C beta type [K19662; EC 2.7.11.13]
- prkcg (100559682): protein kinase C gamma [K19663; EC 2.7.11.13]
- col2a1 (100553016): collagen type II alpha 1 chain [K19719]
- emp1 (100566252): epithelial membrane protein 1 [K26255]
- emp2 (100557325): epithelial membrane protein 2 [K26256]
- flnb (100557416): filamin-B [K27392]
